Organism: Carica papaya
Source: MapMan bin assignment (PLAZA 5.0)

Formylmethionine deformylase (2):
Cpa.g.sc10.231, Cpa.g.sc108.27

MapMan bin: Protein biosynthesis > organelle machinery > peptide deformylation
Identifier: 17.7.6
Parent bin: Protein biosynthesis > organelle machinery
Child terms with annotated genes: Protein biosynthesis > organelle machinery > peptide deformylation > formylmethionine deformylase (PDF) (2)
